Toxoplasmosis - Piliocolobus tephrosceles (Ugandan red Colobus)
KEGG pathway pteh05145
Organism: Piliocolobus tephrosceles (Ugandan red Colobus) (Eukaryotes > Animals > Mammals > Primates)
Derived from the reference map by orthology, which does not show that the pathway is active here.
Class: Human Diseases > Infectious disease: parasitic

[Interactions and regulation (reference wiring, genes placed by orthology)]
IFNG binds IFNGR1/IFNGR2.
IFNGR1/IFNGR2 binds JAK1/JAK2.
JAK1/JAK2 activates STAT1 by phosphorylation.
STAT1 activates CIITA.
STAT1 induces expression of IRGM and NOS2.
CIITA induces expression of 111528117 [MHC2] group (111528117 [MHC2], 111528118 [MHC2], 111528121 [MHC2], 111528969 [MHC2], 111531072 [MHC2], 111531076 [MHC2], 111533291 [MHC2], 111534655 [MHC2], 111534740 [MHC2], 111535151 [MHC2], 111535152 [MHC2], 111535153 [MHC2], 111535155 [MHC2], 111535157 [MHC2], 111542902 [MHC2], 111542904 [MHC2]).
LY96 binds TLR4.
TLR4 activates MYD88.
MYD88 activates IRAK1/IRAK4.
IRAK1/IRAK4 activates TRAF6.
TRAF6 activates the complex of TAB1/TAB2 + MAP3K7.
SOCS1 inhibits JAK1/JAK2 by binding.
LAMC1 group (LAMC1, LAMB1, LAMA1, LAMA2, LAMA3, LAMA4, LAMB2, LAMB3, LAMB4, LAMC2, LAMC3, 111520480 [LAMA3_5]) binds ITGA6/ITGB1.
HSPA6 group (HSPA6, HSPA8, 111523908 [HSPA1_6_8], 111523909 [HSPA1_6_8], 111523910 [HSPA1_6_8], 113222861 [HSPA1_6_8]) binds TLR2.
TLR2 activates MYD88.
MAP3K7 activates MAP2K3/MAP2K6 and CHUK/IKBKB by phosphorylation.
MAP3K7 indirectly activates MAPK10/MAPK9/MAPK8 and MAPK3/MAPK1 by phosphorylation.
MAP2K3/MAP2K6 activates MAPK12 group (MAPK12, MAPK14, MAPK13, MAPK11) by phosphorylation.
CHUK/IKBKB phosphorylates NFKBIA/NFKBIB.
NFKBIA/NFKBIB dissociates from NFKB1/RELA.
NFKB1/RELA induces expression of NOS2, IL12A/IL12B, TNF, BCL2/BCL2L1 and BIRC3 group (BIRC3, BIRC2, BIRC7, 111532918 [XIAP]).
BIRC3 group inhibits CASP9 and CASP3/111551382 [CASP3].
CASP9 activates CASP3/111551382 [CASP3].
TNF binds TNFRSF1A.
TNFRSF1A indirectly activates CASP8.
CASP8 activates CASP3/111551382 [CASP3].
CD40LG binds CD40.
CD40 indirectly induces expression of IL12A/IL12B.
GNAI1 group (GNAI1, GNAI2, GNAI3, GNAO1) indirectly activates PIK3CG/PIK3R6/PIK3R5.
CYCS group (CYCS, 111524229 [CYC], 111525268 [CYC], 111526887 [CYC], 111528103 [CYC], 111534452 [CYC], 111539464 [CYC], 111540111 [CYC], 111541425 [CYC], 111543337 [CYC], 111543628 [CYC], 111545049 [CYC], 111551227 [CYC], 111551298 [CYC], 111551797 [CYC], 111555014 [CYC]) activates CASP9.
AKT1/AKT3/AKT2 inhibits BAD by phosphorylation.
PPIF activates CCR5.
CCR5 activates GNAI1 group.
GNAI1 group indirectly induces expression of IL12A/IL12B.
ALOX5 is linked to Lipoxin A4 (relation type not given).
IL10 binds IL10RA/IL10RB.
IL10RA/IL10RB binds JAK1/TYK2.
JAK1/TYK2 activates 111537369 [STAT3] by phosphorylation.
111537369 [STAT3] indirectly represses expression of IL12A/IL12B.

[Genes]
ALOX5 (111529801): arachidonate 5-lipoxygenase [K00461; EC 1.13.11.34]
BAD (111522294): bcl2-associated agonist of cell death [K02158]
BCL2 (111528437): apoptosis regulator Bcl-2 isoform X1 [K02161]
CASP3 (111548479): caspase-3 isoform X1 [K02187; EC 3.4.22.56]
111551382: caspase-3-like isoform X1 [K02187; EC 3.4.22.56]
NFKB1 (111547971): nuclear factor NF-kappa-B p105 subunit isoform X1 [K02580]
NFKBIB (111554041): NF-kappa-B inhibitor beta isoform X1 [K02581]
TNF (111523940): tumor necrosis factor [K03156]
TNFRSF1A (111555942): tumor necrosis factor receptor superfamily member 1A [K03158]
CD40 (111530033): tumor necrosis factor receptor superfamily member 5 isoform X1 [K03160]
CD40LG (111531588): CD40 ligand [K03161]
TRAF6 (111521878): TNF receptor-associated factor 6 [K03175; EC 2.3.2.27]
111523908: heat shock 70 kDa protein 1 [K03283]
111523909: heat shock 70 kDa protein 1-like [K03283]
111523910: heat shock 70 kDa protein 1 [K03283]
HSPA6 (111525033): LOW QUALITY PROTEIN: heat shock 70 kDa protein 6 [K03283]
HSPA8 (111540268): heat shock cognate 71 kDa protein [K03283]
113222861: heat shock 70 kDa protein 1 [K03283]
CCR5 (111555364): C-C chemokine receptor type 5 [K04180]
MAPK3 (111525729): mitogen-activated protein kinase 3 isoform X1 [K04371; EC 2.7.11.24]
MAPK1 (111530673): mitogen-activated protein kinase 1 [K04371; EC 2.7.11.24]
CASP8 (111547169): caspase-8 isoform X1 [K04398; EC 3.4.22.61]
CASP9 (111527287): caspase-9 isoform X1 [K04399; EC 3.4.22.62]
TAB1 (111548993): TGF-beta-activated kinase 1 and MAP3K7-binding protein 1 isoform X1 [K04403]
TAB2 (111523666): TGF-beta-activated kinase 1 and MAP3K7-binding protein 2 isoform X1 [K04404]
MAP3K7 (111538092): mitogen-activated protein kinase kinase kinase 7 isoform X1 [K04427; EC 2.7.11.25]
MAP2K3 (111528301): dual specificity mitogen-activated protein kinase kinase 3 isoform X1 [K04432; EC 2.7.12.2]
MAP2K6 (111542478): dual specificity mitogen-activated protein kinase kinase 6 isoform X1 [K04433; EC 2.7.12.2]
MAPK10 (111530867): mitogen-activated protein kinase 10 isoform X1 [K04440; EC 2.7.11.24]
MAPK9 (111535725): mitogen-activated protein kinase 9 isoform X1 [K04440; EC 2.7.11.24]
MAPK8 (111554538): mitogen-activated protein kinase 8 isoform X1 [K04440; EC 2.7.11.24]
MAPK12 (111532954): mitogen-activated protein kinase 12 [K04441; EC 2.7.11.24]
MAPK14 (111542972): mitogen-activated protein kinase 14 isoform X1 [K04441; EC 2.7.11.24]
MAPK13 (111542973): mitogen-activated protein kinase 13 isoform X1 [K04441; EC 2.7.11.24]
MAPK11 (111549140): mitogen-activated protein kinase 11 isoform X1 [K04441; EC 2.7.11.24]
JAK2 (111543300): tyrosine-protein kinase JAK2 isoform X1 [K04447; EC 2.7.10.2]
AKT1 (111538340): RAC-alpha serine/threonine-protein kinase [K04456; EC 2.7.11.1]
AKT3 (111545216): RAC-gamma serine/threonine-protein kinase isoform X1 [K04456; EC 2.7.11.1]
AKT2 (111554120): RAC-beta serine/threonine-protein kinase isoform X1 [K04456; EC 2.7.11.1]
CHUK (111538794): inhibitor of nuclear factor kappa-B kinase subunit alpha isoform X1 [K04467; EC 2.7.11.10]
GNAO1 (111541259): guanine nucleotide-binding protein G(o) subunit alpha isoform X1 [K04534]
BCL2L1 (111548123): bcl-2-like protein 1 isoform X1 [K04570]
GNAI1 (111552452): guanine nucleotide-binding protein G(i) subunit alpha-1 [K04630]
GNAI2 (111555442): guanine nucleotide-binding protein G(i) subunit alpha-2 [K04630]
GNAI3 (111556065): guanine nucleotide-binding protein G(i) subunit alpha [K04630]
IFNG (111528616): interferon gamma [K04687]
111537369: signal transducer and activator of transcription 3 isoform X1 [K04692]
SOCS1 (111555212): suppressor of cytokine signaling 1 [K04694]
111532918: E3 ubiquitin-protein ligase XIAP [K04725; EC 2.3.2.27]
MYD88 (111523175): myeloid differentiation primary response protein MyD88 isoform X1 [K04729]
IRAK1 (111531307): interleukin-1 receptor-associated kinase 1 [K04730; EC 2.7.11.1]
IRAK4 (111520209): interleukin-1 receptor-associated kinase 4 isoform X1 [K04733; EC 2.7.11.1]
NFKBIA (111524454): NF-kappa-B inhibitor alpha [K04734]
RELA (111522422): transcription factor p65 isoform X1 [K04735]
IFNGR1 (111525525): interferon gamma receptor 1 isoform X1 [K05132]
IFNGR2 (111525329): interferon gamma receptor 2 [K05133]
IL10RA (111540195): interleukin-10 receptor subunit alpha [K05134]
IL10RB (111525297): interleukin-10 receptor subunit beta isoform X4 [K05135]
LY96 (111520969): lymphocyte antigen 96 isoform X1 [K05400]
IL12A (111550126): interleukin-12 subunit alpha [K05406]
IL12B (111547191): interleukin-12 subunit beta [K05425]
IL10 (111522811): interleukin 10 [K05443]
LAMC1 (111536950): laminin subunit gamma-1 [K05635]
LAMB1 (111520373): laminin subunit beta-1 [K05636]
LAMA1 (111553579): laminin subunit alpha-1 [K05637]
LAMA2 (111554928): laminin subunit alpha-2 [K05637]
ITGB1 (111546659): integrin beta-1 [K05719]
111520480: laminin, alpha 3/5 [K06240]
LAMA3 (111539764): laminin subunit alpha-3 isoform X1 [K06240]
LAMA4 (111547317): laminin subunit alpha-4 [K06241]
LAMB2 (111555391): laminin subunit beta-2 [K06243]
LAMB3 (111531101): laminin subunit beta-3 [K06244]
LAMB4 (111520401): laminin subunit beta-4 isoform X1 [K06245]
LAMC2 (111536949): laminin subunit gamma-2 [K06246]
LAMC3 (111545964): laminin subunit gamma-3 [K06247]
ITGA6 (111522158): integrin alpha-6 isoform X1 [K06485]
111528117: HLA class II histocompatibility antigen, DM beta chain [K06752]
111528118: HLA class II histocompatibility antigen, DM alpha chain isoform X1 [K06752]
111528121: HLA class II histocompatibility antigen, DO beta chain [K06752]
111528969: mamu class II histocompatibility antigen, DR alpha chain [K06752]
111531072: HLA class II histocompatibility antigen, DO alpha chain isoform X1 [K06752]
111531076: HLA class II histocompatibility antigen, DP beta 1 chain [K06752]
111533291: HLA class II histocompatibility antigen, DRB1-4 beta chain isoform X1 [K06752]
111534655: HLA class II histocompatibility antigen, DQ alpha 1 chain-like [K06752]
111534740: HLA class II histocompatibility antigen, DRB1-16 beta chain-like [K06752]
111535151: HLA class II histocompatibility antigen, DQ beta 1 chain isoform X1 [K06752]
111535152: HLA class II histocompatibility antigen, DQ alpha 2 chain [K06752]
111535153: HLA class II histocompatibility antigen, DRB1-4 beta chain [K06752]
111535155: HLA class II histocompatibility antigen, DRB1-9 beta chain [K06752]
111535157: LOW QUALITY PROTEIN: HLA class II histocompatibility antigen, DQ beta 1 chain [K06752]
111542902: HLA class II histocompatibility antigen, DP alpha 1 chain isoform X1 [K06752]
111542904: uncharacterized protein LOC111542904 [K06752]
IKBKB (111544093): inhibitor of nuclear factor kappa-B kinase subunit beta isoform X1 [K07209; EC 2.7.11.10]
CIITA (111555250): MHC class II transactivator isoform X1 [K08060; EC 2.7.11.1]
111524229: cytochrome c [K08738]
111525268: cytochrome c [K08738]
111526887: cytochrome c [K08738]
111528103: cytochrome c [K08738]
111534452: cytochrome c [K08738]
111539464: cytochrome c [K08738]
111540111: cytochrome c [K08738]
111541425: cytochrome c [K08738]
111543337: cytochrome c [K08738]
111543628: cytochrome c [K08738]
111545049: cytochrome c [K08738]
111551227: cytochrome c [K08738]
111551298: cytochrome c [K08738]
111551797: cytochrome c [K08738]
CYCS (111551867): cytochrome c [K08738]
111555014: cytochrome c [K08738]
PPIF (111537803): peptidyl-prolyl cis-trans isomerase F, mitochondrial [K09565; EC 5.2.1.8]
TLR2 (111553190): toll-like receptor 2 [K10159]
TLR4 (111550322): toll-like receptor 4 [K10160]
JAK1 (111541367): tyrosine-protein kinase JAK1 isoform X1 [K11217; EC 2.7.10.2]
TYK2 (111527746): non-receptor tyrosine-protein kinase TYK2 [K11219; EC 2.7.10.2]
STAT1 (111546340): signal transducer and activator of transcription 1-alpha/beta [K11220]
LDLR (111527714): low-density lipoprotein receptor [K12473]
NOS2 (111520811): nitric oxide synthase, inducible [K13241; EC 1.14.13.39]
TGFB1 (111554142): transforming growth factor beta-1 proprotein isoform X2 [K13375]
TGFB2 (111537117): transforming growth factor beta-2 proprotein isoform X1 [K13376]
TGFB3 (111555026): transforming growth factor beta-3 proprotein [K13377]
IRGM (111552610): immunity-related GTPase family M protein [K14139; EC 3.6.5.-]
BIRC3 (111540065): baculoviral IAP repeat-containing protein 3 isoform X1 [K16060]
BIRC2 (111540066): baculoviral IAP repeat-containing protein 2/3 [K16060]
BIRC7 (111520493): baculoviral IAP repeat-containing protein 7 isoform X1 [K16061]
PIK3CG (111520385): phosphatidylinositol 4,5-bisphosphate 3-kinase catalytic subunit gamma isoform [K21289; EC 2.7.1.153]
PIK3R6 (111525462): phosphoinositide 3-kinase regulatory subunit 6 isoform X1 [K21290]
PIK3R5 (111525465): phosphoinositide 3-kinase regulatory subunit 5 isoform X1 [K21290]
